Prephenate biosynthesis in Waltera intestinalis

Class: Metabolic intermediate biosynthesis. Proteins placed by automatic annotation (unreviewed entries).

Sub-pathway: prephenate from chorismate
Step 1 of 1: chorismate mutase (EC 5.4.99.5); prephenate dehydratase (EC 4.2.1.51). Genes: pheA (FYJ59_01060, A0A6L5YEY8)
  chorismate = prephenate [RHEA:13897]
  prephenate + H(+) = 3-phenylpyruvate + CO2 + H2O [RHEA:21648]
